Organism: Natrialba asiatica DSM 12278. Proteins placed by automatic annotation (unreviewed entries).

Sub-pathway: UDP-alpha-D-glucuronate from UDP-alpha-D-glucose
Step 1 of 1: UDP-glucose 6-dehydrogenase (EC 1.1.1.22). Genes: C481_06015 (M0AXT5)
  UDP-alpha-D-glucose + 2 NAD(+) + H2O = UDP-alpha-D-glucuronate + 2 NADH + 3 H(+) [RHEA:23596]

Pathway: UDP-alpha-D-glucuronate biosynthesis (nucleotide-sugar biosynthesis) in Natrialba asiatica DSM 12278.
